Organism: Desulfurobacterium thermolithotrophum DSM 11699, genome GCF_000191045.1 (Aquificota); 11 of 12 orthologous groups of one pathway present.

- ArgA, N-acetylglutamate synthase (COG1246; EC 2.3.1.1): DESTER_RS04145 (WP_013638401.1, 165 aa)
  L-glutamate + acetyl-CoA = N-acetyl-L-glutamate + CoA + H(+)
- ArgJ, Glutamate N-acetyltransferase (ornithine transacetylase) (COG1364; EC 2.3.1.1;EC 2.3.1.35): DESTER_RS04865 (WP_013638538.1, 391 aa)
  L-glutamate + acetyl-CoA = N-acetyl-L-glutamate + CoA + H(+); N(2)-acetyl-L-ornithine + L-glutamate = N-acetyl-L-glutamate + L-ornithine
- ArgB, N-acetylglutamate kinase (COG0548; EC 2.7.2.8): DESTER_RS01600 (WP_013637931.1, 292 aa)
  N-acetyl-L-glutamate + ATP = N-acetyl-L-glutamyl 5-phosphate + ADP
- ArgC, N-acetyl-gamma-glutamylphosphate reductase (COG0002; EC 1.2.1.38): DESTER_RS06450 (WP_013638846.1, 349 aa)
  N-acetyl-L-glutamate 5-semialdehyde + phosphate + NADP(+) = N-acetyl-L-glutamyl 5-phosphate + NADPH + H(+)
- ArgD, Acetylornithine aminotransferase (COG4992; EC 2.6.1.11;EC 2.6.1.17): DESTER_RS04000 (WP_013638374.1, 395 aa)
  N(2)-acetyl-L-ornithine + 2-oxoglutarate = N-acetyl-L-glutamate 5-semialdehyde + L-glutamate; N-succinyl-(2S,6S)-2,6-diaminopimelate + 2-oxoglutarate = (S)-2-succinylamino-6-oxoheptanedioate + L-glutamate
- ArgE, Acetylornithine deacetylase (COG0624; EC 3.5.1.16): DESTER_RS01670 (WP_013637940.1, 353 aa)
  N(2)-acetyl-L-ornithine + H2O = L-ornithine + acetate
- CarA, Carbamoylphosphate synthase small subunit (COG0505; EC 6.3.5.5): DESTER_RS07160 (WP_013638981.1, 379 aa)
  hydrogencarbonate + L-glutamine + 2 ATP + H2O = carbamoyl phosphate + L-glutamate + 2 ADP + phosphate + 2 H(+)
- CarB, Carbamoylphosphate synthase large subunit (COG0458; EC 6.3.5.5): DESTER_RS00595 (WP_013637737.1, 1071 aa), DESTER_RS04480 (WP_013638465.1, 342 aa)
  hydrogencarbonate + L-glutamine + 2 ATP + H2O = carbamoyl phosphate + L-glutamate + 2 ADP + phosphate + 2 H(+)
- ArgF, Ornithine carbamoyltransferase (COG0078; EC 2.1.3.3): DESTER_RS07120 (WP_013638973.1, 309 aa)
  carbamoyl phosphate + L-ornithine = L-citrulline + phosphate + H(+)
- ArgG, Argininosuccinate synthase (COG0137; EC 6.3.4.5): DESTER_RS05305 (WP_013638626.1, 402 aa)
  L-citrulline + L-aspartate + ATP = 2-(N(omega)-L-arginino)succinate + AMP + diphosphate + H(+)
- ArgH, Argininosuccinate lyase (COG0165; EC 4.3.2.1): DESTER_RS07790 (WP_013639091.1, 461 aa)
  2-(N(omega)-L-arginino)succinate = fumarate + L-arginine
Not found in this genome: ArgD (COG0160)

Pathway or system: Arginine biosynthesis.
